Tricarboxylic acid cycle in Aestuariibaculum marinum

Class: Carbohydrate metabolism. Proteins placed by automatic annotation (unreviewed entries).

Sub-pathway: (S)-malate from fumarate
Step 1 of 1: fumarate hydratase (EC 4.2.1.2). Genes: fumC (ICJ85_16035, A0A8J6Q788)
  (S)-malate = fumarate + H2O [RHEA:12460]

Sub-pathway: oxaloacetate from (S)-malate (quinone route)
Step 1 of 1: malate dehydrogenase (quinone) (EC 1.1.5.4). Genes: mqo (ICJ85_07895, A0A8J6PVI3)
  (S)-malate + a quinone = a quinol + oxaloacetate [RHEA:46012]

Sub-pathway: isocitrate from oxaloacetate
Step 1 of 2: citrate synthase (unknown stereospecificity) (EC 2.3.3.16); citrate (Si)-synthase (EC 2.3.3.1). Genes: ICJ85_09240 (A0A8J6Q0Q8)
  oxaloacetate + acetyl-CoA + H2O = citrate + CoA + H(+) [RHEA:16845]
Step 2 of 2: aconitate hydratase (EC 4.2.1.3). Genes: ICJ85_07885 (A0A8J6PUB4)
  citrate = D-threo-isocitrate [RHEA:10336]

Sub-pathway: succinate from succinyl-CoA (ligase route)
Step 1 of 1: succinate--CoA ligase (ADP-forming) (EC 6.2.1.5); succinate--CoA ligase (GDP-forming) (EC 6.2.1.4). Genes: sucD (ICJ85_01890, A0A8J6U6H5), sucC (ICJ85_08445, A0A8J6U9Q1)
  succinate + ATP + CoA = succinyl-CoA + ADP + phosphate [RHEA:17661]
  GTP + succinate + CoA = succinyl-CoA + GDP + phosphate [RHEA:22120]
